# Protein translocation > nucleus > nucleocytoplasmic transport > nuclear pore complex (NPC) > outer ring > scaffold nucleoporin (NUP133)

Organism: Tarenaya hassleriana
Source: MapMan bin assignment (PLAZA 5.0)

Genes assigned to this bin (1):
- THA.LOC104815358

Identifier: 23.5.1.1.1.3
Parent bin: Protein translocation > nucleus > nucleocytoplasmic transport > nuclear pore complex (NPC) > outer ring
